L-isoleucine biosynthesis in Rosenbergiella nectarea

Class: Amino-acid biosynthesis. Proteins placed by automatic annotation (unreviewed entries).

Sub-pathway: 2-oxobutanoate from L-threonine
Step 1 of 1: threonine ammonia-lyase (EC 4.3.1.19). Genes: ilvA (SAMN05216522_10810, A0A1H9JPE8)
  L-threonine = 2-oxobutanoate + NH4(+) [RHEA:22108]

Sub-pathway: L-isoleucine from 2-oxobutanoate
Step 1 of 4: acetolactate synthase (EC 2.2.1.6). Genes: SAMN05216522_101476 (A0A1H9E070), SAMN05216522_101477 (A0A1H9E0C9), SAMN05216522_1086 (A0A1H9JP21)
  2 pyruvate + H(+) = (2S)-2-acetolactate + CO2 [RHEA:25249]
Step 2 of 4: ketol-acid reductoisomerase (NADP(+)) (EC 1.1.1.86); ketol-acid reductoisomerase [NAD(P)(+)] (EC 1.1.1.383). Genes: ilvC (SAMN05216522_10812, A0A1H9JPL4)
  (2R)-2,3-dihydroxy-3-methylbutanoate + NADP(+) = (2S)-2-acetolactate + NADPH + H(+) [RHEA:22068]
  (2R,3R)-2,3-dihydroxy-3-methylpentanoate + NADP(+) = (S)-2-ethyl-2-hydroxy-3-oxobutanoate + NADPH + H(+) [RHEA:13493]
Step 3 of 4: dihydroxy-acid dehydratase (EC 4.2.1.9). Genes: ilvD (SAMN05216522_1089, A0A1H9JP25)
  (2R,3R)-2,3-dihydroxy-3-methylpentanoate = (S)-3-methyl-2-oxopentanoate + H2O [RHEA:27694]
  (2R)-2,3-dihydroxy-3-methylbutanoate = 3-methyl-2-oxobutanoate + H2O [RHEA:24809]
Step 4 of 4: branched-chain-amino-acid transaminase (EC 2.6.1.42). Genes: ilvE (SAMN05216522_1088, A0A1H9JP30)
  L-valine + 2-oxoglutarate = 3-methyl-2-oxobutanoate + L-glutamate [RHEA:24813]
  L-leucine + 2-oxoglutarate = 4-methyl-2-oxopentanoate + L-glutamate [RHEA:18321]
  L-isoleucine + 2-oxoglutarate = (S)-3-methyl-2-oxopentanoate + L-glutamate [RHEA:24801]
